One subsystem of Gut microbiome atlas model msp_0563, a genome-scale metabolic model of unclassified Lachnospiraceae (metagenomic species pangenome msp_0563): 16 reactions.
The model file names no subsystems; reactions are grouped by the subsystem or pathway that their identifiers have in BiGG, VMH, KEGG or MetaCyc, so a group may be only a fragment of its pathway.

- 2 NAD + CoA + Mevalonic acid ⇌ 2 NADH + 2 H+ + HMG-CoA in the cytosol. (R)-Mevalonate:NAD+ oxidoreductase (CoA-acetylating) (EC 1.1.1.88), no gene assigned.
- ATP + 5-phosphomevalonate ⇌ ADP + 5-diphosphomevalonate in the cytosol. ATP:(R)-5-phosphomevalonate phosphotransferase (EC 2.7.4.2), no gene assigned.
- ATP + 5-diphosphomevalonate → ADP + Phosphate + CO2 + Isopentenyldiphosphate in the cytosol. ATP:(R)-5-diphosphomevalonate carboxy-lyase (dehydrating) (EC 4.1.1.33), no gene assigned.
- Isopentenyldiphosphate ⇌ DMAPP in the cytosol. Isopentenyl-diphosphate delta3-delta2-isomerase (EC 5.3.3.2), no gene assigned.
- Isopentenyldiphosphate + DMAPP → PPi + Geranyldiphosphate in the cytosol. Dimethylallyl-diphosphate:isopentenyl-diphosphate (EC 2.5.1.1, 2.5.1.10, 2.5.1.29), no gene assigned.
- Isopentenyldiphosphate + Geranyldiphosphate → PPi + Farnesyldiphosphate in the cytosol. Geranyl-diphosphate:isopentenyl-diphosphate geranyltrans-transferase (EC 2.5.1.1, 2.5.1.10, 2.5.1.29), no gene assigned.
- Isopentenyldiphosphate + Farnesyldiphosphate → PPi + Geranylgeranyl diphosphate in the cytosol. trans,trans-Farnesyl-diphosphate:isopentenyl-diphosphate (EC 2.5.1.29), no gene assigned.
- 3 Isopentenyldiphosphate + Farnesyldiphosphate → 3 PPi + all-trans-Hexaprenyl diphosphate in the cytosol. Hexaprenyl-pyrophosphate-synthase (EC 2.5.1.83), no gene assigned.
- 7 Isopentenyldiphosphate + trans,trans,cis-Geranylgeranyl diphosphate → 7 PPi + Bactoprenyl diphosphate in the cytosol. di-trans,poly-cis-Decaprenyl-diphosphate:isopentenyl-diphosphate (EC 2.5.1.31), no gene assigned.
- CTP + 2-C-methyl-D-erythritol4-phosphate ⇌ PPi + 4--cytidine5-diphospho-2-C-methyl-D-erythritol in the cytosol. CTP: 2-C-Methyl-D-erythritol 4-phosphate cytidylyltransferase (EC 2.7.7.60), no gene assigned.
- ATP + 4--cytidine5-diphospho-2-C-methyl-D-erythritol ⇌ ADP + 2-phospho-4--cytidine5-diphospho-2-C-methyl-D-erythritol in the cytosol. ATP: 4-(Cytidine 5'-diphospho)-2-C-methyl-D-erythritol (EC 2.7.1.148), no gene assigned.
- CMP + 2-C-methyl-D-erythritol2-4-cyclodiphosphate → 2-phospho-4--cytidine5-diphospho-2-C-methyl-D-erythritol in the cytosol. 2-Phospho-4-(cytidine 5'-diphospho)-2-C-methyl-D-erythritol (EC 4.6.1.12), no gene assigned.
- NADP + 2-C-methyl-D-erythritol4-phosphate ⇌ NADPH + H+ + 1-deoxy-D-xylulose5-phosphate in the cytosol. 1-Deoxy-D-xylulose-5-phosphate isomeroreductase (EC 1.1.1.267), no gene assigned.
- 2-C-methyl-D-erythritol2-4-cyclodiphosphate + 2 Reducedferredoxin ⇌ H2O + 1-Hydroxy-2-methyl-2-butenyl 4-diphosphate + 2 Oxidizedferredoxin in the cytosol. (E)-4-hydroxy-3-methylbut-2-en-1-yl-diphosphate:oxidized ferredoxinoxidoreductase (hydrating) (EC 1.17.7.1), no gene assigned.
- NADPH + H+ + 1-Hydroxy-2-methyl-2-butenyl 4-diphosphate → H2O + NADP + Isopentenyldiphosphate in the cytosol. isopentenyl-diphosphate:NAD(P)+ oxidoreductase (EC 1.17.1.2), no gene assigned.
- NADH + H+ + 1-Hydroxy-2-methyl-2-butenyl 4-diphosphate → H2O + NAD + DMAPP in the cytosol. 1-hydroxy-2-methyl-2-(E)-butenyl 4-diphosphate reductase (dmpp) (EC 1.17.1.2), no gene assigned.

Subsystem: Terpenoid backbone biosynthesis